One subsystem of EMBL GEMs Paenibacillus algorifonticola XJ259, a genome-scale metabolic model of Paenibacillus algorifonticola XJ259: 108 reactions and 109 genes.
The model file names no subsystems; reactions are grouped by the subsystem or pathway that their identifiers have in BiGG, VMH, KEGG or MetaCyc, so a group may be only a fragment of its pathway.

1. S-Propane-1,2-diol facilitated transport
   (S)-Propane-1,2-diol [extracellular space] ⇌ (S)-Propane-1,2-diol [cytosol]

2. Lacaldehyde reductase (S-propane-1,2-diol forming), EC 1.1.1.77
   H+ + L-Lactaldehyde + NADH ⇌ (S)-Propane-1,2-diol + NAD+  (cytosol)
   Genes: WP_046229800.1 or WP_046233237.1

3. 2-dehydro-D-gluconate reductase (NADH)
   H+ + NADH + 2-Dehydro-D-gluconate → D-Gluconate + NAD+  (cytosol)
   Genes: WP_046230261.1

4. 5-dehydro-D-gluconate reductase, EC 1.1.1.69
   5-Dehydro-D-gluconate + H+ + NADPH ⇌ D-Gluconate + NADP+  (cytosol)
   Genes: WP_082111053.1

5. Gluconokinase, EC 2.7.1.12
   ATP + D-Gluconate → 6-Phospho-D-gluconate + ADP + H+  (cytosol)
   Genes: WP_046229468.1

6. 2-dehydro-D-gluconate reductase (NADPH), EC 1.1.1.215
   H+ + NADPH + 2-Dehydro-D-gluconate → D-Gluconate + NADP+  (cytosol)
   Genes: WP_046230261.1

7. 2hh24dd hydratase
   H2O + 2-Hydroxyhepta-2-4-dienedioate → 2,4-Dihydroxyhept-2-enedioate  (cytosol)

8. 2,4-dihydroxyhept-2-ene-1,7-dioic acid aldolase, EC 4.1.2.52
   2,4-Dihydroxyhept-2-enedioate → Pyruvate + Succinic semialdehyde  (cytosol)
   Genes: WP_082110617.1

9. 3-hydroxycinnamate hydroxylase, EC 1.14.13.127
   3-hydroxycinnamic acid + H+ + NADH + O2 → 2,3-dihydroxicinnamic acid + H2O + NAD+  (cytosol)
   Genes: WP_046229476.1

10. 2,3-dihydroxycinnamate 1,2-dioxygenase, EC 1.13.11.16
   2,3-dihydroxicinnamic acid + O2 → H+ + 2-hydroxy-6-ketononatrienedioate  (cytosol)

11. 2-hydroxy-6-ketononotrienedioate hydrolase, EC 3.7.1.14
   H2O + 2-hydroxy-6-ketononatrienedioate → Fumarate + H+ + 2-Oxopent-4-enoate  (cytosol)
   Genes: WP_046230985.1

12. 2-oxopent-4-enoate hydratase, EC 4.2.1.80
   H2O + 2-Oxopent-4-enoate → 4-Hydroxy-2-oxopentanoate  (cytosol)

13. 4-hydroxy-2-oxopentanoate aldolase, EC 4.1.3.39
   4-Hydroxy-2-oxopentanoate → Acetaldehyde + Pyruvate  (cytosol)
   Genes: WP_046228864.1 or WP_046233068.1

14. Aldehyde dehydrogenase (acetaldehyde, NAD), EC 1.2.1.5
   Acetaldehyde + H2O + NAD+ → Acetate + 2 H+ + NADH  (cytosol)
   Genes: WP_046229800.1 or WP_046233519.1

15. N-Acetylneuraminate lyase, EC 4.1.3.3
   N-Acetylneuraminate → N-Acetyl-D-mannosamine + Pyruvate  (cytosol)

16. N-acetyl-D-mannosamine kinase, EC 2.7.1.60
   N-Acetyl-D-mannosamine + ATP → N-Acetyl-D-mannosamine 6-phosphate + ADP + H+  (cytosol)
   Genes: WP_046234125.1

17. N-acetylmannosamine 6-phosphate epimerase, EC 5.1.3.9
   N-Acetyl-D-mannosamine 6-phosphate ⇌ N-Acetyl-D-glucosamine 6-phosphate  (cytosol)

18. N-acetylglucosamine-6-phosphate deacetylase, EC 3.5.1.25
   N-Acetyl-D-glucosamine 6-phosphate + H2O → Acetate + D-Glucosamine 6-phosphate  (cytosol)
   Genes: WP_046229422.1 or WP_082110964.1

19. Glucosamine-6-phosphate deaminase, EC 3.5.99.6
   D-Glucosamine 6-phosphate + H2O → D-Fructose 6-phosphate + Ammonium  (cytosol)
   Genes: WP_046229461.1

20. Allulose 6-phosphate epimerase, EC 5.1.3, 5.1.3.-
   Allulose 6-phosphate ⇌ D-Fructose 6-phosphate  (cytosol)
   Genes: WP_046232240.1

21. D-fructose 6-phosphate phosphatase
   D-Fructose 6-phosphate + H2O → D-Fructose + Phosphate  (cytosol)
   Genes: WP_046230023.1

22. Hexokinase (D-fructose:ATP), EC 2.7.1.4
   ATP + D-Fructose → ADP + D-Fructose 6-phosphate + H+  (cytosol)
   Genes: WP_046232305.1

23. Mannitol-1-phosphate 5-dehydrogenase, EC 1.1.1.17
   D-Mannitol 1-phosphate + NAD+ ⇌ D-Fructose 6-phosphate + H+ + NADH  (cytosol)
   Genes: WP_046230037.1

24. Mannose-6-phosphate isomerase, EC 5.3.1.8
   D-Mannose 6-phosphate ⇌ D-Fructose 6-phosphate  (cytosol)
   Genes: WP_046228875.1 or WP_046229708.1 or WP_046232955.1

25. Sorbitol-6-phosphate dehydrogenase, EC 1.1.1.140
   NAD+ + D-Sorbitol 6-phosphate ⇌ D-Fructose 6-phosphate + H+ + NADH  (cytosol)
   Genes: WP_046230596.1

26. Xylose isomerase, EC 5.3.1.5
   D-Glucose ⇌ D-Fructose  (cytosol)
   Genes: WP_046228937.1

27. Adenosine hydrolase, EC 3.2.2.8
   Adenosine + H2O → Adenine + D-Ribose  (cytosol)
   Genes: WP_046231397.1

28. Ribokinase, EC 2.7.1.15
   ATP + D-Ribose → ADP + H+ + Alpha-D-Ribose 5-phosphate  (cytosol)
   Genes: WP_046233841.1 or WP_052737253.1

29. Phosphopentomutase, EC 5.4.2, 5.4.2.2, 5.4.2.7
   Alpha-D-Ribose 1-phosphate ⇌ Alpha-D-Ribose 5-phosphate  (cytosol)
   Genes: WP_046231977.1

30. Ribose 5-phosphate phosphatase
   H2O + Alpha-D-Ribose 5-phosphate → Phosphate + D-Ribose  (cytosol)
   Genes: WP_046230023.1

31. Alcohol dehydrogenase (glycerol), EC 1.1.1.72
   D-Glyceraldehyde + H+ + NADH ⇌ Glycerol + NAD+  (cytosol)
   Genes: WP_046233237.1

32. Glycerol kinase, EC 2.7.1.30
   ATP + Glycerol → ADP + Glycerol 3-phosphate + H+  (cytosol)
   Genes: WP_046230335.1 or WP_046231594.1

33. Glycerol-3-phosphatase, EC 3.1.3.21
   Glycerol 3-phosphate + H2O → Glycerol + Phosphate  (cytosol)
   Genes: WP_046230023.1

34. Alcohol dehydrogenase (butanol), EC 1.1.1, 1.1.1.-
   NAD+ + Butanol ⇌ Butanal + H+ + NADH  (cytosol)
   Genes: WP_046233237.1

35. Allose kinase, EC 2.7.1.55
   D-Allose + ATP → ADP + D-Allose 6-phosphate + H+  (cytosol)
   Genes: WP_046232239.1

36. Allose 6-phosphate isomerase, EC 5.3.1.6
   D-Allose 6-phosphate ⇌ Allulose 6-phosphate  (cytosol)
   Genes: WP_046232244.1

37. Allantoate amidohydrolase, EC 3.5.3.9
   Allantoate + 2 H+ + 2 H2O → CO2 + 2 Ammonium + (-)-Ureidoglycolate  (cytosol)
   Genes: WP_046229586.1 or WP_046233169.1

38. Altronate hydrolase, EC 4.2.1.7
   D-Altronate → 2-Dehydro-3-deoxy-D-gluconate + H2O  (cytosol)
   Genes: WP_046234844.1

39. 2-dehydro-3-deoxygluconokinase, EC 2.7.1.45
   2-Dehydro-3-deoxy-D-gluconate + ATP → 2-Dehydro-3-deoxy-D-gluconate 6-phosphate + ADP + H+  (cytosol)
   Genes: WP_046229425.1 or WP_046233361.1

40. L-fucose isomerase, EC 5.3.1.3
   D Arabinose ⇌ D-Ribulose  (cytosol)
   Genes: WP_046232629.1 or WP_046232991.1

41. L-arabinose isomerase, EC 5.3.1.4
   L-Arabinose ⇌ L-Ribulose  (cytosol)
   Genes: WP_046229039.1 or WP_046231762.1 or WP_046233417.1

42. L-ribulokinase (L-ribulose), EC 2.7.1.16
   ATP + L-Ribulose → ADP + H+ + L-Ribulose 5-phosphate  (cytosol)
   Genes: WP_046231871.1

43. L-ribulose-phosphate 4-epimerase, EC 5.1.3.4
   L-Ribulose 5-phosphate ⇌ D-Xylulose 5-phosphate  (cytosol)
   Genes: WP_046231763.1

44. L-ascorbate 6-phosphate lactonase, EC 3.1.1.-
   L-ascorbate-6-phosphate + H2O → 3-keto-L-gulonate-6-phosphate + H+  (cytosol)
   Genes: WP_046230060.1

45. 3-keto-L-gulonate 6-phosphate decarboxylase, EC 4.1.1.85
   3-keto-L-gulonate-6-phosphate + H+ → CO2 + L-Xylulose 5-phosphate  (cytosol)

46. L-xylulose 5-phosphate 3-epimerase, EC 5.1.3.22
   L-Xylulose 5-phosphate → L-Ribulose 5-phosphate  (cytosol)
   Genes: WP_046231763.1 or WP_046231823.1

47. 3,5-cyclic-nucleotide phosphodiesterase
   H2O + Cyclic diguanosine monophosphate → H+ + 5-Phosphoguanylyl(3->5)guanosine  (cytosol)
   Genes: WP_046228749.1 or WP_046229798.1 or WP_046231691.1 or WP_046232897.1 or WP_046234328.1 or WP_052736957.1 or WP_052737090.1 or WP_052737103.1 or WP_082110630.1 or WP_082110670.1 or WP_082110685.1

48. Cytidine hydrolase, EC 3.2.2.8
   Cytidine + H2O → Cytosine + D-Ribose  (cytosol)
   Genes: WP_046231397.1 or WP_046231504.1 or WP_046234067.1

49. Deoxyribokinase, EC 2.7.1.15
   ATP + Deoxyribose → 2-Deoxy-D-ribose 5-phosphate + ADP + H+  (cytosol)
   Genes: WP_046233841.1

50. Deoxyribose-phosphate aldolase, EC 4.1.2.4
   2-Deoxy-D-ribose 5-phosphate → Acetaldehyde + Glyceraldehyde 3-phosphate  (cytosol)
   Genes: WP_046233746.1

51. Tagatose-bisphosphate aldolase, EC 4.1.2.40
   D-Tagatose 1,6-biphosphate ⇌ Dihydroxyacetone phosphate + Glyceraldehyde 3-phosphate  (cytosol)

52. Alkaline phosphatase, EC 3.1.3.2
   Dihydroxyacetone phosphate + H2O → Dihydroxyacetone + Phosphate  (cytosol)
   Genes: WP_046233978.1

53. L-fuculose 1-phosphate aldolase, EC 4.1.2.17
   L-Fuculose 1-phosphate ⇌ Dihydroxyacetone phosphate + L-Lactaldehyde  (cytosol)
   Genes: WP_046232992.1 or WP_046234638.1

54. Rhamnulose-1-phosphate aldolase, EC 4.1.2.19
   L-Rhamnulose 1-phosphate ⇌ Dihydroxyacetone phosphate + L-Lactaldehyde  (cytosol)

55. Lactaldehyde dehydrogenase, EC 1.2.1.22
   H2O + L-Lactaldehyde + NAD+ → 2 H+ + L-Lactate + NADH  (cytosol)

56. Phosphopentomutase 2 (deoxyribose), EC 5.4.2.7
   2-Deoxy-D-ribose 1-phosphate ⇌ 2-Deoxy-D-ribose 5-phosphate  (cytosol)
   Genes: WP_046231977.1

57. L-fucose isomerase, EC 5.3.1.3
   L-Fucose ⇌ L-fuculose  (cytosol)
   Genes: WP_046232991.1

58. L-fuculokinase, EC 2.7.1.51
   ATP + L-fuculose → ADP + L-Fuculose 1-phosphate + H+  (cytosol)

59. Beta-fructofuranosidase, EC 3.2.1.26
   H2O + Sucrose 6-phosphate → D-Fructose + D-Glucose 6-phosphate  (cytosol)
   Genes: WP_046232303.1 or WP_074905012.1

60. Phosphoglucomutase, EC 5.4.2.5
   D-Glucose 1-phosphate ⇌ D-Glucose 6-phosphate  (cytosol)
   Genes: WP_046233635.1

61. Fructose-1-phosphate kinase, EC 2.7.1.56
   ATP + D-Fructose 1-phosphate → ADP + D-Fructose 1,6-bisphosphate + H+  (cytosol)
   Genes: WP_046233751.1

62. D-galactose 1-phosphatase, EC 3.1.3.94
   Alpha-D-Galactose 1-phosphate + H2O → D-Galactose + Phosphate  (periplasm)
   Genes: WP_046229285.1

63. A-galactosidase (melibiose), EC 3.2.1.22
   H2O + Melibiose → D-Galactose + D-Glucose  (cytosol)
   Genes: WP_046229159.1 or WP_046231791.1 or WP_046233058.1 or WP_074904881.1

64. Galactokinase, EC 2.7.1.6
   ATP + D-Galactose ⇌ ADP + Alpha-D-Galactose 1-phosphate + H+  (cytosol)
   Genes: WP_046229178.1 or WP_046229284.1

65. Glucarate dehydratase, EC 4.2.1.40
   D-Glucarate → 5-Dehydro-4-deoxy-D-glucarate + H2O  (cytosol)

66. 5-dehydro-4-deoxyglucarate aldolase, EC 4.1.2.20
   5-Dehydro-4-deoxy-D-glucarate → 2-Hydroxy-3-oxopropanoate + Pyruvate  (cytosol)
   Genes: WP_082110617.1

67. Tartronate semialdehyde reductase, EC 1.1.1.60
   2-Hydroxy-3-oxopropanoate + H+ + NADH ⇌ (R)-Glycerate + NAD+  (cytosol)
   Genes: WP_046229777.1

68. Galactitol-1-phosphate dehydrogenase, EC 1.1.1.251, 1.1.1.
   Galactitol 1-phosphate + NAD+ ⇌ H+ + NADH + D-Tagatose 6-phosphate  (cytosol)

69. Phosphofructokinase, EC 2.7.1.56
   ATP + D-Tagatose 6-phosphate → ADP + H+ + D-Tagatose 1,6-biphosphate  (cytosol)
   Genes: WP_046229975.1 or WP_046233751.1

70. Glucuronate isomerase (D-glucuronate), EC 5.3.1.12
   D-Glucuronate ⇌ D-Fructuronate  (cytosol)
   Genes: WP_046233017.1

71. Mannonate oxidoreductase, EC 1.1.1.57
   D-Mannonate + NAD+ ⇌ D-Fructuronate + H+ + NADH  (cytosol)

72. Glucuronate isomerase (D-galacturonate), EC 5.3.1.12
   D-Galacturonate ⇌ D-Tagaturonate  (cytosol)
   Genes: WP_046233017.1

73. Tagaturonate reductase, EC 1.1.1.58
   D-Altronate + NAD+ ⇌ H+ + NADH + D-Tagaturonate  (cytosol)
   Genes: WP_046234845.1

74. Hydroxypyruvate reductase (NADH), EC 1.1.1.81
   H+ + Hydroxypyruvate + NADH → (R)-Glycerate + NAD+  (cytosol)
   Genes: WP_046230261.1 or WP_046232000.1

75. Hydroxypyruvate reductase (NADPH), EC 1.1.1.81
   H+ + Hydroxypyruvate + NADPH → (R)-Glycerate + NADP+  (cytosol)
   Genes: WP_046230261.1

76. Acetyl-CoA:hexanoate-CoA transferase, EC 2.8.3.8
   Acetyl-CoA + Hexanoate (n-C6:0) → Acetate + Hexanoyl-CoA (n-C6:0CoA)  (cytosol)

77. Ketoinositol reductase
   Myo-Inositol + NADP+ ⇌ H+ + NADPH + 2-Inosose  (cytosol)
   Genes: WP_046231008.1 or WP_046233011.1

78. B-galactosidase, EC 3.2.1.23
   H2O + Lactose → D-Galactose + D-Glucose  (cytosol)
   Genes: WP_046230016.1 or WP_046230255.1 or WP_046231050.1 or WP_046231539.1 or WP_052736971.1

79. B-galactosidase, EC 3.2.1.23
   H2O + Lactose → D-Galactose + D-Glucose  (periplasm)
   Genes: WP_046230053.1 or WP_052736971.1

80. 2-methylcitrate dehydratase, EC 4.2.1.79
   2-Methylcitrate → Cis-2-Methylaconitate + H2O  (cytosol)

81. 2-methylisocitrate dehydratase, EC 4.2.1.99
   Cis-2-Methylaconitate + H2O ⇌ Methylisocitrate  (cytosol)
   Genes: WP_046232149.1

82. Maltodextrin glucosidase (maltoheptaose), EC 3.2.1.20
   H2O + Maltoheptaose → D-Glucose + Maltohexaose  (cytosol)
   Genes: WP_046233592.1 or WP_074904881.1

83. Maltodextrin glucosidase (maltohexaose), EC 3.2.1.20
   H2O + Maltohexaose → D-Glucose + Maltopentaose  (cytosol)
   Genes: WP_046233592.1 or WP_074904881.1

84. Maltodextrin glucosidase (maltopentaose), EC 3.2.1.74
   H2O + Maltopentaose → D-Glucose + Maltotetraose  (cytosol)
   Genes: WP_046233592.1 or WP_074904881.1

85. Maltodextrin glucosidase (maltotetraose)
   H2O + Maltotetraose → D-Glucose + Maltotriose  (cytosol)
   Genes: WP_046233592.1 or WP_074904881.1

86. Amylomaltase (maltotriose), EC 2.4.1.25
   Maltose + Maltotriose → D-Glucose + Maltotetraose  (cytosol)

87. Maltodextrin glucosidase (maltotriose), EC 3.2.1.20
   H2O + Maltotriose → D-Glucose + Maltose  (cytosol)
   Genes: WP_046233592.1 or WP_074904881.1

88. Methylmalonyl-CoA mutase, EC 5.4.99.2
   Succinyl-CoA → (R)-Methylmalonyl-CoA  (cytosol)

89. Methylmalonyl-CoA epimerase, EC 5.1.99.1
   (R)-Methylmalonyl-CoA ⇌ (S)-Methylmalonyl-CoA  (cytosol)
   Genes: WP_046229280.1

90. D-mannonate hydrolyase, EC 4.2.1.8
   D-Mannonate → 2-Dehydro-3-deoxy-D-gluconate + H2O  (cytosol)
   Genes: WP_046234061.1

91. 2-Oxobutanoate formate lyase, EC 2.3.1.54
   2-Oxobutanoate + CoA → Formate + Propanoyl-CoA  (cytosol)
   Genes: WP_046233767.1 and WP_046233768.1

92. Phosphate acetyltransferase, EC 2.3.1.8
   Phosphate + Propanoyl-CoA → CoA + Propanoyl phosphate  (cytosol)

93. Propionate kinase, EC 2.7.2.15
   ADP + Propanoyl phosphate ⇌ ATP + Propionate (n-C3:0)  (cytosol)
   Genes: WP_046232089.1

94. Phosphoglycolate phosphatase, EC 3.1.3.18
   2-Phosphoglycolate + H2O → Glycolate + Phosphate  (cytosol)
   Genes: WP_046229653.1 or WP_046230083.1 or WP_046234142.1 or WP_082110901.1 or WP_082111088.1

95. Glycolate oxidase
   Glycolate + Ubiquinone-8 → Glyoxylate + Ubiquinol-8  (cytosol)
   Genes: WP_046229865.1

96. Glycolate oxidase
   Glycolate + Menaquinone 8 → Glyoxylate + Menaquinol 8  (cytosol)
   Genes: WP_046229865.1

97. Phosphomannomutase, EC 5.4.2.8
   D-Mannose 1-phosphate ⇌ D-Mannose 6-phosphate  (cytosol)
   Genes: WP_046229708.1 or WP_046231351.1

98. Mannose 6-phosphate phosphatase
   H2O + D-Mannose 6-phosphate → D-Mannose + Phosphate  (cytosol)
   Genes: WP_046230023.1 or WP_046232635.1

99. Hexokinase (D-mannose:ATP), EC 2.7.1.7
   ATP + D-Mannose → ADP + H+ + D-Mannose 6-phosphate  (cytosol)

100. L-rhamnose isomerase, EC 5.3.1.14
   L-Rhamnose ⇌ L-Rhamnulose  (cytosol)
   Genes: WP_046230598.1

101. Rhamnulokinase, EC 2.7.1.5
   ATP + L-Rhamnulose → ADP + H+ + L-Rhamnulose 1-phosphate  (cytosol)
   Genes: WP_046230599.1 or WP_046232993.1

102. Sucrose hydrolyzing enzyme, EC 3.2.1.48
   H2O + Sucrose → D-Fructose + D-Glucose  (cytosol)
   Genes: WP_046232303.1 or WP_074905012.1

103. Alpha,alpha-trehalase, EC 3.2.1.28
   H2O + Trehalose → 2 D-Glucose  (cytosol)

104. UDPglucose 4-epimerase, EC 5.1.3.2
   UDPglucose ⇌ UDPgalactose  (cytosol)
   Genes: WP_046229067.1 or WP_046229572.1 or WP_046229703.1

105. Uridine hydrolase, EC 3.2.2.3
   H2O + Uridine → D-Ribose + Uracil  (cytosol)
   Genes: WP_046231397.1 or WP_046231504.1 or WP_046234067.1

106. 4-methyl-2-oxopentaoate dehydrogenase (ferredoxin)
   4-Methyl-2-oxopentanoate + CoA + Ferredoxin (oxidized form 4:2) ⇌ CO2 + H+ + Isovaleryl-CoA + Ferredoxin (reduced form 4:2)  (cytosol)

107. Xylose isomerase, EC 5.3.1.5
   D-Xylose ⇌ D-Xylulose  (cytosol)
   Genes: WP_046228937.1

108. Xylulokinase, EC 2.7.1.17
   ATP + D-Xylulose → ADP + H+ + D-Xylulose 5-phosphate  (cytosol)
   Genes: WP_046228936.1

Subsystem: Alternate Carbon Metabolism